A KEGG organism pathway
Organism: Marinomonas primoryensis (Prokaryotes > Bacteria > other Gammaproteobacteria > Marinomonas)
Derived from the reference map by orthology, which does not show that the pathway is active here.

Genes
nth (MP3633_2506): endonuclease III [K10773; EC 3.2.2.-, 4.2.99.18]
ung (MP3633_2934): Uracil-DNA glycosylase [K03648; EC 3.2.2.27]
MP3633_3269: A/G-specific adenine glycosylase [K03575; EC 3.2.2.31]
MP3633_3395: Fpg/Nei family DNA glycosylase [K10563; EC 3.2.2.23, 4.2.99.18]
MP3633_0128: DNA-3-methyladenine glycosylase I [K01246; EC 3.2.2.20]
MP3633_0777: DNA-3-methyladenine glycosylase I [K01246; EC 3.2.2.20]
MP3633_1793: exodeoxyribonuclease III [K01142; EC 3.1.11.2]
xthA (MP3633_3405): exodeoxyribonuclease III [K01142; EC 3.1.11.2]
polA (MP3633_0203): DNA polymerase I [K02335; EC 2.7.7.7]
recJ (MP3633_3026): Single-stranded-DNA-specific exonuclease RecJ [K07462; EC 3.1.-.-]
ligA (MP3633_0909): NAD-dependent DNA ligase LigA [K01972; EC 6.5.1.2]

This pathway is Base excision repair - Marinomonas primoryensis.
KEGG pathway mpri03410
Class: Genetic Information Processing > Replication and repair
